(R)-mevalonate biosynthesis in Gossypium australe

Class: Metabolic intermediate biosynthesis. Proteins placed by automatic annotation (unreviewed entries).

Sub-pathway: (R)-mevalonate from acetyl-CoA
Step 2 of 3: hydroxymethylglutaryl-CoA synthase (EC 2.3.3.10). Genes: hgsA (EPI10_003271, A0A5B6UEL9), EPI10_026865 (A0A5B6UQ06), EPI10_014831 (A0A5B6VIZ0)
  acetoacetyl-CoA + acetyl-CoA + H2O = (3S)-3-hydroxy-3-methylglutaryl-CoA + CoA + H(+) [RHEA:10188]
Step 3 of 3: hydroxymethylglutaryl-CoA reductase (NADPH) (EC 1.1.1.34). Genes: hmgA (EPI10_029480, A0A5B6V1V2), hmgA (EPI10_004826, A0A5B6WNN2), hmgA (EPI10_004833, A0A5B6WP47), hmgA (EPI10_032255, A0A5B6X691)
  (R)-mevalonate + 2 NADP(+) + CoA = (3S)-3-hydroxy-3-methylglutaryl-CoA + 2 NADPH + 2 H(+) [RHEA:15989]

Not placed at a step:
Other members. Genes: hmgA (EPI10_007940, A0A5B6V393), hmgA (EPI10_002983, A0A5B6VG71)
